Organism: Streptomyces griseofuscus. Proteins placed by automatic annotation (unreviewed entries).

Sub-pathway: N(2)-acetyl-L-ornithine from L-glutamate
Step 1 of 4: amino-acid N-acetyltransferase (EC 2.3.1.1); glutamate N-acetyltransferase (EC 2.3.1.35). Genes: argJ (CQW44_16865, A0A426S6S0)
  L-glutamate + acetyl-CoA = N-acetyl-L-glutamate + CoA + H(+) [RHEA:24292]
  N(2)-acetyl-L-ornithine + L-glutamate = N-acetyl-L-glutamate + L-ornithine [RHEA:15349]
Step 2 of 4: acetylglutamate kinase (EC 2.7.2.8). Genes: argB (CQW44_16860, A0A3R8QBN0)
  N-acetyl-L-glutamate + ATP = N-acetyl-L-glutamyl 5-phosphate + ADP [RHEA:14629]
Step 3 of 4: N-acetyl-gamma-glutamyl-phosphate reductase (EC 1.2.1.38). Genes: argC (CQW44_16870, A0A3R8SCH6)
  N-acetyl-L-glutamate 5-semialdehyde + phosphate + NADP(+) = N-acetyl-L-glutamyl 5-phosphate + NADPH + H(+) [RHEA:21588]
Step 4 of 4: acetylornithine transaminase (EC 2.6.1.11). Genes: argD (CQW44_16855, A0A3R8QGQ3)
  N(2)-acetyl-L-ornithine + 2-oxoglutarate = N-acetyl-L-glutamate 5-semialdehyde + L-glutamate [RHEA:18049]

Sub-pathway: carbamoyl phosphate from bicarbonate
Step 1 of 1: carbamoyl-phosphate synthase (glutamine-hydrolyzing) (EC 6.3.5.5). Genes: carA (CQW44_16335, A0A3R8WT68)
  hydrogencarbonate + L-glutamine + 2 ATP + H2O = carbamoyl phosphate + L-glutamate + 2 ADP + phosphate + 2 H(+) [RHEA:18633]
  L-glutamine + H2O = L-glutamate + NH4(+) [RHEA:15889]
Step 1 of 1: carbamoyl-phosphate synthase (glutamine-hydrolyzing) (EC 6.3.5.5); carbamoyl-phosphate synthase (ammonia) (EC 6.3.4.16). Genes: carB (CQW44_16330, A0A426S6B4)
  hydrogencarbonate + L-glutamine + 2 ATP + H2O = carbamoyl phosphate + L-glutamate + 2 ADP + phosphate + 2 H(+) [RHEA:18633]
  hydrogencarbonate + NH4(+) + 2 ATP = carbamoyl phosphate + 2 ADP + phosphate + 2 H(+) [RHEA:18029]

Sub-pathway: L-arginine from L-ornithine and carbamoyl phosphate
Step 2 of 3: argininosuccinate synthase (EC 6.3.4.5). Genes: argG (CQW44_16790, A0A3R8REQ4)
  L-citrulline + L-aspartate + ATP = 2-(N(omega)-L-arginino)succinate + AMP + diphosphate + H(+) [RHEA:10932]
Step 3 of 3: argininosuccinate lyase (EC 4.3.2.1). Genes: argH (CQW44_16785, A0A426S6G2)
  2-(N(omega)-L-arginino)succinate = fumarate + L-arginine [RHEA:24020]

Not placed at a step:
Other members. Genes: argR (CQW44_16850, A0A1X4H3R0), argH (CQW44_33590, A0A3R8WNG8), CQW44_20700 (A0A426S563)

Pathway: L-arginine biosynthesis (amino-acid biosynthesis) in Streptomyces griseofuscus.
